FMN biosynthesis in Micromonospora craterilacus

Class: Cofactor biosynthesis. Proteins placed by automatic annotation (unreviewed entries).

Sub-pathway: FMN from riboflavin (ATP route)
Step 1 of 1: riboflavin kinase (EC 2.7.1.26); FAD synthase (EC 2.7.7.2). Genes: C1I95_12030 (A0A2W2FCF1)
  riboflavin + ATP = FMN + ADP + H(+) [RHEA:14357]
  FMN + ATP + H(+) = FAD + diphosphate [RHEA:17237]
